Organism: Paraglaciecola arctica BSs20135. Proteins placed by automatic annotation (unreviewed entries).

Sub-pathway: pyridoxine 5'-phosphate from D-erythrose 4-phosphate
Step 1 of 5: erythrose-4-phosphate dehydrogenase (EC 1.2.1.72). Genes: epd (GARC_3228, K6YPT6)
  D-erythrose 4-phosphate + NAD(+) + H2O = 4-phospho-D-erythronate + NADH + 2 H(+) [RHEA:12056]
Step 2 of 5: 4-phosphoerythronate dehydrogenase (EC 1.1.1.290). Genes: pdxB (GARC_0542, K6YLL2)
  4-phospho-D-erythronate + NAD(+) = (R)-3-hydroxy-2-oxo-4-phosphooxybutanoate + NADH + H(+) [RHEA:18829]
Step 3 of 5: phosphoserine transaminase (EC 2.6.1.52). Genes: serC (GARC_1334, K6Z4I2)
  4-(phosphooxy)-L-threonine + 2-oxoglutarate = (R)-3-hydroxy-2-oxo-4-phosphooxybutanoate + L-glutamate [RHEA:16573]
  O-phospho-L-serine + 2-oxoglutarate = 3-phosphooxypyruvate + L-glutamate [RHEA:14329]
Step 4 of 5: 4-hydroxythreonine-4-phosphate dehydrogenase (EC 1.1.1.262). Genes: pdxA (GARC_4541, K6YXK2)
  4-(phosphooxy)-L-threonine + NAD(+) = 3-amino-2-oxopropyl phosphate + CO2 + NADH [RHEA:32275]
Step 5 of 5: pyridoxine 5'-phosphate synthase (EC 2.6.99.2). Genes: pdxJ (GARC_4430, K6YT95)
  3-amino-2-oxopropyl phosphate + 1-deoxy-D-xylulose 5-phosphate = pyridoxine 5'-phosphate + phosphate + 2 H2O + H(+) [RHEA:15265]

Pathway: pyridoxine 5'-phosphate biosynthesis (cofactor biosynthesis) in Paraglaciecola arctica BSs20135.
